Nitrogen metabolism - Cuniculiplasma divulgatum
KEGG pathway cdiv00910
Organism: Cuniculiplasma divulgatum (Prokaryotes > Archaea > Thermoplasmatota > Cuniculiplasma)
Derived from the reference map by orthology, which does not show that the pathway is active here.
Class: Metabolism > Energy metabolism

Reactions:
* Carbamoyl phosphate => Carbamate. ATP + Carbamate <=> ADP + Carbamoyl phosphate (R01395, EC 2.7.2.2). Catalysed by carbamate kinase: CPM_1714.
* Ammonia => L-Glutamine. ATP + L-Glutamate + Ammonia <=> ADP + Orthophosphate + L-Glutamine (R00253, EC 6.3.1.2). Catalysed by glutamine synthetase: CPM_1895.
* L-Glutamate <=> Ammonia. L-Glutamate + NAD+ + H2O <=> 2-Oxoglutarate + Ammonia + NADH + H+ (R00243, EC 1.4.1.3). Catalysed by glutamate dehydrogenase (NAD(P)+): CPM_1207.
* L-Glutamate <=> Ammonia. L-Glutamate + NADP+ + H2O <=> 2-Oxoglutarate + Ammonia + NADPH + H+ (R00248, EC 1.4.1.13, 1.4.1.3). Catalysed by glutamate dehydrogenase (NAD(P)+): CPM_1207; glutamate synthase (NADPH) small chain: CPM_0352.
* L-Glutamine => L-Glutamate. 2 L-Glutamate + NADP+ <=> L-Glutamine + 2-Oxoglutarate + NADPH + H+ (R00114, EC 1.4.1.13). Catalysed by glutamate synthase (NADPH) small chain: CPM_0352.
